Organism: Brassica oleracea
Source: MapMan bin assignment (PLAZA 5.0)

Component CPFS5/CFIm25 (5):
BolC1t00926H, BolC7t45926H, BolC7t43902H, BolC1t02034H, BolC8t48623H

Component CPFS6/CFIm68 (4):
BolC9t57519H, BolC5t29762H, BolC3t14056H, BolC2t07697H

MapMan bin: RNA processing > RNA 3'-end processing > mRNA polyadenylation > Cleavage Factor I (CF-Im) complex
Identifier: 16.3.1.4
Parent bin: RNA processing > RNA 3'-end processing > mRNA polyadenylation
Child terms with annotated genes: RNA processing > RNA 3'-end processing > mRNA polyadenylation > Cleavage Factor I (CF-Im) complex > component CPFS5/CFIm25 (5); RNA processing > RNA 3'-end processing > mRNA polyadenylation > Cleavage Factor I (CF-Im) complex > component CPFS6/CFIm68 (4)
